Monobactam biosynthesis - Candidatus Planktophila sulfonica
KEGG pathway psuf00261
Organism: Candidatus Planktophila sulfonica (Prokaryotes > Bacteria > Actinomycetota > Planktophila)
Genes are placed on KEGG's reference pathway by orthology. The organism may not use every step.
Class: Metabolism > Biosynthesis of other secondary metabolites

## Reactions
L-Aspartate => 4-Phospho-L-aspartate. ATP + L-Aspartate <=> ADP + 4-Phospho-L-aspartate (R00480, EC 2.7.2.4). Catalysed by aspartate kinase: A1sIA56_06375.
Pyruvate + L-Aspartate 4-semialdehyde => (2S,4S)-4-Hydroxy-2,3,4,5-tetrahydrodipicolinate. L-Aspartate 4-semialdehyde + Pyruvate <=> (2S,4S)-4-Hydroxy-2,3,4,5-tetrahydrodipicolinate + H2O (R10147, EC 4.3.3.7). Catalysed by 4-hydroxy-tetrahydrodipicolinate synthase: A1sIA56_04365.
(2S,4S)-4-Hydroxy-2,3,4,5-tetrahydrodipicolinate => 2,3,4,5-Tetrahydrodipicolinate. 2,3,4,5-Tetrahydrodipicolinate + NAD+ + H2O <=> (2S,4S)-4-Hydroxy-2,3,4,5-tetrahydrodipicolinate + NADH + H+ (R04198, EC 1.17.1.8). Catalysed by 4-hydroxy-tetrahydrodipicolinate reductase: A1sIA56_04390.
(2S,4S)-4-Hydroxy-2,3,4,5-tetrahydrodipicolinate => 2,3,4,5-Tetrahydrodipicolinate. 2,3,4,5-Tetrahydrodipicolinate + NADP+ + H2O <=> (2S,4S)-4-Hydroxy-2,3,4,5-tetrahydrodipicolinate + NADPH + H+ (R04199, EC 1.17.1.8). Catalysed by 4-hydroxy-tetrahydrodipicolinate reductase: A1sIA56_04390.

## Other genes on the map
A1sIA56_06370: aspartate-semialdehyde dehydrogenase [K00133; EC 1.2.1.11]
